Coenzyme A biosynthesis in Caldanaerobius fijiensis DSM 17918

Class: Cofactor biosynthesis. Proteins placed by automatic annotation (unreviewed entries).

Sub-pathway: CoA from (R)-pantothenate
Step 1 of 5: pantothenate kinase (EC 2.7.1.33). Genes: coaX (SAMN02746089_01347, A0A1M4Z4B0)
  (R)-pantothenate + ATP = (R)-4'-phosphopantothenate + ADP + H(+) [RHEA:16373]
Step 3 of 5: phosphopantothenoylcysteine decarboxylase (EC 4.1.1.36); phosphopantothenate--cysteine ligase (CTP) (EC 6.3.2.5). Genes: coaBC (SAMN02746089_01473, A0A1M4ZQP7)
  N-[(R)-4-phosphopantothenoyl]-L-cysteine + H(+) = (R)-4'-phosphopantetheine + CO2 [RHEA:16793]
  (R)-4'-phosphopantothenate + L-cysteine + CTP = N-[(R)-4-phosphopantothenoyl]-L-cysteine + CMP + diphosphate + H(+) [RHEA:19397]
Step 4 of 5: pantetheine-phosphate adenylyltransferase (EC 2.7.7.3). Genes: coaD (SAMN02746089_01491, A0A1M4ZS13)
  (R)-4'-phosphopantetheine + ATP + H(+) = 3'-dephospho-CoA + diphosphate [RHEA:19801]
Step 5 of 5: dephospho-CoA kinase (EC 2.7.1.24). Genes: coaE (SAMN02746089_00650, A0A1M4VK42)
  3'-dephospho-CoA + ATP = ADP + CoA + H(+) [RHEA:18245]
